Terpenoid backbone biosynthesis - Rhizosphaericola mali
KEGG pathway arac00900
Organism: Rhizosphaericola mali (Prokaryotes > Bacteria > Bacteroidota > Rhizosphaericola)
Derived from the reference map by orthology, which does not show that the pathway is active here.
Class: Metabolism > Metabolism of terpenoids and polyketides

Terpenoids, also known as isoprenoids, are a large class of natural products consisting of isoprene (C5) units. There are two biosynthetic pathways, the mevalonate pathway and the non-mevalonate pathway or the MEP/DOXP pathway, for the terpenoid building blocks: isopentenyl diphosphate (IPP) and dimethylallyl diphosphate (DMAPP). The action of prenyltransferases then generates higher-order building blocks: geranyl diphosphate (GPP), farsenyl diphosphate (FPP), and geranylgeranyl diphosphate (GGPP), which are the precursors of monoterpenoids (C10), sesquiterpenoids (C15), and diterpenoids (C20), respectively. Condensation of these building blocks gives rise to the precursors of sterols (C30) and carotenoids (C40). The MEP/DOXP pathway is absent in higher animals and fungi, but in green plants the MEP/DOXP and mevalonate pathways co-exist in separate cellular compartments. The MEP/DOXP pathway, operating in the plastids, is responsible for the formation of essential oil monoterpenes and linalyl acetate, some sesquiterpenes, diterpenes, and carotenoids and phytol. The mevalonate pathway, operating in the cytosol, gives rise to triterpenes, sterols, and most sesquiterpenes.

C10-C20 isoprenoid biosynthesis, bacteria (module M00364, complete in this genome)
1. Dimethylallyl diphosphate + Isopentenyl diphosphate => Geranyl diphosphate. Dimethylallyl diphosphate + Isopentenyl diphosphate <=> Diphosphate + Geranyl diphosphate (R01658, EC 2.5.1.1). Catalysed by geranylgeranyl diphosphate synthase, type II: E0W69_013860.
2. Geranyl diphosphate + Isopentenyl diphosphate => trans,trans-Farnesyl diphosphate. Geranyl diphosphate + Isopentenyl diphosphate <=> Diphosphate + trans,trans-Farnesyl diphosphate (R02003, EC 2.5.1.10). Catalysed by geranylgeranyl diphosphate synthase, type II: E0W69_013860.
3. trans,trans-Farnesyl diphosphate + Isopentenyl diphosphate => Geranylgeranyl diphosphate. trans,trans-Farnesyl diphosphate + Isopentenyl diphosphate <=> Diphosphate + Geranylgeranyl diphosphate (R02061, EC 2.5.1.29). Catalysed by geranylgeranyl diphosphate synthase, type II: E0W69_013860.

C5 isoprenoid biosynthesis, non-mevalonate pathway (module M00096, partly present)
1. D-Glyceraldehyde 3-phosphate + Pyruvate <=> 1-Deoxy-D-xylulose 5-phosphate. Pyruvate + D-Glyceraldehyde 3-phosphate <=> 1-Deoxy-D-xylulose 5-phosphate + CO2 (R05636, EC 2.2.1.7). Catalysed by 1-deoxy-D-xylulose-5-phosphate synthase: E0W69_015595.
2. 1-Deoxy-D-xylulose 5-phosphate => 2-C-Methyl-D-erythritol 4-phosphate. 2-C-Methyl-D-erythritol 4-phosphate + NADP+ <=> 1-Deoxy-D-xylulose 5-phosphate + NADPH + H+ (R05688, EC 1.1.1.267). Catalysed by 1-deoxy-D-xylulose-5-phosphate reductoisomerase: E0W69_018535.
3. 2-C-Methyl-D-erythritol 4-phosphate => 4-(Cytidine 5'-diphospho)-2-C-methyl-D-erythritol. Reaction R05633. No gene is listed for this step.
4. 4-(Cytidine 5'-diphospho)-2-C-methyl-D-erythritol => 2-Phospho-4-(cytidine 5'-diphospho)-2-C-methyl-D-erythritol. 4-(Cytidine 5'-diphospho)-2-C-methyl-D-erythritol + ATP <=> 2-Phospho-4-(cytidine 5'-diphospho)-2-C-methyl-D-erythritol + ADP (R05634, EC 2.7.1.148). Catalysed by 4-diphosphocytidyl-2-C-methyl-D-erythritol kinase: E0W69_011570.
5. 2-Phospho-4-(cytidine 5'-diphospho)-2-C-methyl-D-erythritol => 2-C-Methyl-D-erythritol 2,4-cyclodiphosphate. 2-Phospho-4-(cytidine 5'-diphospho)-2-C-methyl-D-erythritol <=> 2-C-Methyl-D-erythritol 2,4-cyclodiphosphate + CMP (R05637, EC 4.6.1.12). Catalysed by 2-C-methyl-D-erythritol 2,4-cyclodiphosphate synthase: E0W69_004455.
6. 2-C-Methyl-D-erythritol 2,4-cyclodiphosphate => 1-Hydroxy-2-methyl-2-butenyl 4-diphosphate. 2-C-Methyl-D-erythritol 2,4-cyclodiphosphate + 2 Reduced ferredoxin <=> 1-Hydroxy-2-methyl-2-butenyl 4-diphosphate + H2O + 2 Oxidized ferredoxin (R08689, EC 1.17.7.1). Catalysed by (E)-4-hydroxy-3-methylbut-2-enyl-diphosphate synthase: ispG (E0W69_003100). Alternatively: 1-Hydroxy-2-methyl-2-butenyl 4-diphosphate + H2O + Oxidized flavodoxin <=> 2-C-Methyl-D-erythritol 2,4-cyclodiphosphate + Reduced flavodoxin (R10859, EC 1.17.7.3). Catalysed by (E)-4-hydroxy-3-methylbut-2-enyl-diphosphate synthase: ispG.
7. 1-Hydroxy-2-methyl-2-butenyl 4-diphosphate => Isopentenyl diphosphate. 1-Hydroxy-2-methyl-2-butenyl 4-diphosphate + 2 Reduced ferredoxin + 2 H+ <=> Isopentenyl diphosphate + 2 Oxidized ferredoxin + H2O (R05884, EC 1.17.7.4). Catalysed by 4-hydroxy-3-methylbut-2-en-1-yl diphosphate reductase: E0W69_004170.
8. Isopentenyl diphosphate <=> Dimethylallyl diphosphate (R01123, EC 5.3.3.2). Catalysed by isopentenyl-diphosphate Delta-isomerase: E0W69_006395.

Further reactions
- trans-Anhydromevalonate 5-phosphate => Isopentenyl phosphate. trans-Anhydromevalonate 5-phosphate <=> Isopentenyl phosphate + CO2 (R12895, EC 4.1.1.126). Catalysed by flavin prenyltransferase: E0W69_000370.
- 1-Hydroxy-2-methyl-2-butenyl 4-diphosphate => Dimethylallyl diphosphate. Dimethylallyl diphosphate + 2 Oxidized ferredoxin + H2O <=> 1-Hydroxy-2-methyl-2-butenyl 4-diphosphate + 2 Reduced ferredoxin + 2 H+ (R08210, EC 1.17.7.4). Catalysed by 4-hydroxy-3-methylbut-2-en-1-yl diphosphate reductase: E0W69_004170.
- trans,trans-Farnesyl diphosphate => di-trans,poly-cis-Undecaprenyl diphosphate. trans,trans-Farnesyl diphosphate + 8 Isopentenyl diphosphate <=> di-trans,poly-cis-Undecaprenyl diphosphate + 8 Diphosphate (R06447, EC 2.5.1.31). Catalysed by undecaprenyl diphosphate synthase: E0W69_019540.
- trans,trans-Farnesyl diphosphate => all-trans-Octaprenyl diphosphate. trans,trans-Farnesyl diphosphate + 5 Isopentenyl diphosphate <=> all-trans-Octaprenyl diphosphate + 5 Diphosphate (R09248, EC 2.5.1.90). Catalysed by octaprenyl-diphosphate synthase: E0W69_016455.

Modules complete in this genome
- C10-C20 isoprenoid biosynthesis, bacteria (M00364)
